Organism: Aspergillus welwitschiae. Proteins placed by automatic annotation (unreviewed entries).

Sub-pathway: protein N(6)-(lipoyl)lysine from octanoyl-[acyl-carrier-protein]
Step 2 of 2: lipoyl synthase (EC 2.8.1.8). Genes: BDQ94DRAFT_147295 (A0A3F3PWY0)
  [[Fe-S] cluster scaffold protein carrying a second [4Fe-4S](2+) cluster] + N(6)-octanoyl-L-lysyl-[protein] + 2 oxidized [2Fe-2S]-[ferredoxin] + 2 S-adenosyl-L-methionine + 4 H(+) = [[Fe-S] cluster scaffold protein] + N(6)-[(R)-dihydrolipoyl]-L-lysyl-[protein] + 4 Fe(3+) + 2 hydrogen sulfide + 2 5'-deoxyadenosine + 2 L-methionine + 2 reduced [2Fe-2S]-[ferredoxin] [RHEA:16585]

Not placed at a step:
Other members. Genes: BDQ94DRAFT_180414 (A0A3F3PWR3)

Pathway: protein lipoylation via endogenous pathway (protein modification) in Aspergillus welwitschiae.
